Vitamin B6 metabolism - Bactrocera oleae (olive fruit fly)
KEGG pathway bod00750
Organism: Bactrocera oleae (olive fruit fly) (Eukaryotes > Animals > Insects > Diptera)
Projected from a reference pathway through KEGG orthologs, so not all of it need apply to this organism.
Class: Metabolism > Metabolism of cofactors and vitamins

[Reactions]
  2-Oxo-3-hydroxy-4-phosphobutanoate <=> O-Phospho-4-hydroxy-L-threonine. O-Phospho-4-hydroxy-L-threonine + 2-Oxoglutarate <=> 2-Oxo-3-hydroxy-4-phosphobutanoate + L-Glutamate (R05085, EC 2.6.1.52). Catalysed by phosphoserine aminotransferase: 106623200.
  Pyridoxine phosphate => Pyridoxal phosphate. Pyridoxine phosphate + Oxygen <=> Hydrogen peroxide + Pyridoxal phosphate (R00278, EC 1.4.3.5). Catalysed by pyridoxamine 5'-phosphate oxidase: sgll (106619407).
  Pyridoxal => Pyridoxal phosphate. ATP + Pyridoxal <=> ADP + Pyridoxal phosphate (R00174, EC 2.7.1.35). Catalysed by pyridoxine kinase: Pdxk (106618221).
  Pyridoxal phosphate => Pyridoxal. Pyridoxal phosphate + H2O <=> Pyridoxal + Orthophosphate (R00173, EC 3.1.3.74). Catalysed by pyridoxal phosphate phosphatase PHOSPHO2: 106620835, 106620845, 106624353.
  Pyridoxine <=> Pyridoxal. Pyridoxine + Oxygen <=> Pyridoxal + Hydrogen peroxide (R01711, EC 1.4.3.5). Catalysed by pyridoxamine 5'-phosphate oxidase: sgll.
  Pyridoxine => Pyridoxine phosphate. ATP + Pyridoxine <=> ADP + Pyridoxine phosphate (R01909, EC 2.7.1.35). Catalysed by pyridoxine kinase: Pdxk.
  Pyridoxine phosphate => Pyridoxine. Pyridoxine + Orthophosphate <=> Pyridoxine phosphate + H2O (R01911, EC 3.1.3.74). Catalysed by pyridoxal phosphate phosphatase PHOSPHO2: 106620835, 106620845, 106624353.
  Pyridoxamine phosphate => Pyridoxal phosphate. Pyridoxamine phosphate + H2O + Oxygen <=> Pyridoxal phosphate + Ammonia + Hydrogen peroxide (R00277, EC 1.4.3.5). Catalysed by pyridoxamine 5'-phosphate oxidase: sgll.
  Pyridoxamine <=> Pyridoxal. Pyridoxamine + H2O + Oxygen <=> Pyridoxal + Ammonia + Hydrogen peroxide (R01710, EC 1.4.3.5). Catalysed by pyridoxamine 5'-phosphate oxidase: sgll.
  Pyridoxamine => Pyridoxamine phosphate. ATP + Pyridoxamine <=> ADP + Pyridoxamine phosphate (R02493, EC 2.7.1.35). Catalysed by pyridoxine kinase: Pdxk.
  Pyridoxamine phosphate => Pyridoxamine. Pyridoxamine + Orthophosphate <=> Pyridoxamine phosphate + H2O (R02494, EC 3.1.3.74). Catalysed by pyridoxal phosphate phosphatase PHOSPHO2: 106620835, 106620845, 106624353.
